Fatty acid beta-oxidation in Pseudomonas arsenicoxydans

Class: Lipid metabolism. Proteins placed by automatic annotation (unreviewed entries).

Member: enoyl-CoA hydratase (EC 4.2.1.17); 3-hydroxyacyl-CoA dehydrogenase (EC 1.1.1.35); 3-hydroxybutyryl-CoA epimerase (EC 5.1.2.3); Delta(3)-Delta(2)-enoyl-CoA isomerase (EC 5.3.3.8). Genes: fadB (CUN61_14710, A0A4P6G1I2)
  a (3S)-3-hydroxyacyl-CoA = a (2E)-enoyl-CoA + H2O [RHEA:16105]
  a (3S)-3-hydroxyacyl-CoA + NAD(+) = a 3-oxoacyl-CoA + NADH + H(+) [RHEA:22432]
  a 4-saturated-(3S)-3-hydroxyacyl-CoA = a (3E)-enoyl-CoA + H2O [RHEA:20724]
  (3S)-3-hydroxybutanoyl-CoA = (3R)-3-hydroxybutanoyl-CoA [RHEA:21760]
  a (3E)-enoyl-CoA = a 4-saturated (2E)-enoyl-CoA [RHEA:45228]
  a (3Z)-enoyl-CoA = a 4-saturated (2E)-enoyl-CoA [RHEA:45900]
Member: long-chain-acyl-CoA dehydrogenase (EC 1.3.8.8); medium-chain acyl-CoA dehydrogenase (EC 1.3.8.7). Genes: fadE (CUN61_27870, A0A4P6G7H9)
  a long-chain 2,3-saturated fatty acyl-CoA + oxidized [electron-transfer flavoprotein] + H(+) = a long-chain (2E)-enoyl-CoA + reduced [electron-transfer flavoprotein] [RHEA:17721]
  a medium-chain 2,3-saturated fatty acyl-CoA + oxidized [electron-transfer flavoprotein] + H(+) = a medium-chain (2E)-enoyl-CoA + reduced [electron-transfer flavoprotein] [RHEA:14477]
Member: acetyl-CoA C-acyltransferase (EC 2.3.1.16). Genes: fadA (CUN61_14715, A0A1H0K4X6)
  an acyl-CoA + acetyl-CoA = a 3-oxoacyl-CoA + CoA [RHEA:21564]
Member: 3-hydroxyacyl-CoA dehydrogenase (EC 1.1.1.35). Genes: CUN61_14130 (A0A4V0YJW5)
  a (3S)-3-hydroxyacyl-CoA + NAD(+) = a 3-oxoacyl-CoA + NADH + H(+) [RHEA:22432]
Other members. Genes: CUN61_19160 (A0A1H0NBC6)
